Organism: Caldimonas brevitalea. Proteins placed by automatic annotation (unreviewed entries).

Sub-pathway: alpha-ribazole from 5,6-dimethylbenzimidazole
Step 1 of 2: nicotinate-nucleotide--dimethylbenzimidazole phosphoribosyltransferase (EC 2.4.2.21). Genes: cobT (AAW51_3243, A0A0G3BKE6), AAW51_4783 (A0A0G3BPW8)
  5,6-dimethylbenzimidazole + nicotinate beta-D-ribonucleotide = alpha-ribazole 5'-phosphate + nicotinate + H(+) [RHEA:11196]

Pathway: alpha-ribazole biosynthesis (nucleoside biosynthesis) in Caldimonas brevitalea.
